Lipid IV(A) biosynthesis in Kaistella carnis

Class: Glycolipid biosynthesis. Proteins placed by automatic annotation (unreviewed entries).

Sub-pathway: lipid IV(A) from (3R)-3-hydroxytetradecanoyl-[acyl-carrier-protein] and UDP-N-acetyl-alpha-D-glucosamine
Step 2 of 6: UDP-3-O-acyl-N-acetylglucosamine deacetylase (EC 3.5.1.108); 3-hydroxyacyl-[acyl-carrier-protein] dehydratase (EC 4.2.1.59). Genes: lpxC (EIB73_13705, A0A3G8XKX0)
  a UDP-3-O-[(3R)-3-hydroxyacyl]-N-acetyl-alpha-D-glucosamine + H2O = a UDP-3-O-[(3R)-3-hydroxyacyl]-alpha-D-glucosamine + acetate [RHEA:67816]
  a (3R)-hydroxyacyl-[ACP] = a (2E)-enoyl-[ACP] + H2O [RHEA:13097]
Step 6 of 6: tetraacyldisaccharide 4'-kinase (EC 2.7.1.130). Genes: lpxK (EIB73_07820, A0A3G8XXW3)
  a lipid A disaccharide + ATP = a lipid IVA + ADP + H(+) [RHEA:67840]
